Organism: Phellinidium pouzarii. Proteins placed by automatic annotation (unreviewed entries).

Sub-pathway: prephenate from chorismate
Step 1 of 1: chorismate mutase (EC 5.4.99.5). Genes: EW145_g8178 (A0A4S4KD33)
  chorismate = prephenate [RHEA:13897]

Pathway: prephenate biosynthesis (metabolic intermediate biosynthesis) in Phellinidium pouzarii.
